Tetrahydrofolate biosynthesis in Salegentibacter echinorum

Class: Cofactor biosynthesis. Proteins placed by automatic annotation (unreviewed entries).

Sub-pathway: 2-amino-4-hydroxy-6-hydroxymethyl-7,8-dihydropteridine diphosphate from 7,8-dihydroneopterin triphosphate
Step 3 of 4: dihydroneopterin aldolase (EC 4.1.2.25). Genes: SAMN05444483_102161 (A0A1M5DYW0)
  7,8-dihydroneopterin = 6-hydroxymethyl-7,8-dihydropterin + glycolaldehyde [RHEA:10540]

Sub-pathway: 5,6,7,8-tetrahydrofolate from 7,8-dihydrofolate
Step 1 of 1: dihydrofolate reductase (EC 1.5.1.3). Genes: SAMN05444483_11931 (A0A1M5LCU1)
  (6S)-5,6,7,8-tetrahydrofolate + NADP(+) = 7,8-dihydrofolate + NADPH + H(+) [RHEA:15009]

Not placed at a step:
Other members. Genes: SAMN05444483_11620 (A0A1M5KS59)
